Malonyl-CoA biosynthesis in Merismopedia glauca CCAP 1448/3

Class: Lipid metabolism. Proteins placed by automatic annotation (unreviewed entries).

Sub-pathway: malonyl-CoA from acetyl-CoA
Step 1 of 1: biotin carboxylase (EC 6.3.4.14). Genes: accC (C7B64_13070, A0A2T1C2I2)
  N(6)-biotinyl-L-lysyl-[protein] + hydrogencarbonate + ATP = N(6)-carboxybiotinyl-L-lysyl-[protein] + ADP + phosphate + H(+) [RHEA:13501]
Step 1 of 1: acetyl-CoA carboxytransferase (EC 2.1.3.15). Genes: accD (C7B64_23135, A0A2T1BWX0), accA (C7B64_14145, A0A2T1C286)
  N(6)-carboxybiotinyl-L-lysyl-[protein] + acetyl-CoA = N(6)-biotinyl-L-lysyl-[protein] + malonyl-CoA [RHEA:54728]
